Rhobtb3
Organism: Mus musculus (translated from human by orthology)
Identifier: Q9CTN4
Protein name: Rho-related BTB domain-containing protein 3

Regulation collected from pathway and interaction resources:
1. Esr1 (Estrogen receptor) regulates transcription of Rhobtb3 [HTRIdb, PAZAR, ReMap, DoRothEA confidence B; PMID 18414489]
2. Foxp3 (Forkhead box protein P3) regulates transcription of Rhobtb3 [HTRIdb; PMID 20554955]
3. Binding partners, no direction known: Bhlhe40 [HuRI, IntAct; PMID 25416956, 31515488, 32296183]; Rab9a [Lit-BM-17, SPIKE; PMID 19490898]